Glycolate biosynthesis in Pseudogemmobacter humi

Class: Organic acid metabolism. Proteins placed by automatic annotation (unreviewed entries).

Sub-pathway: glycolate from 2-phosphoglycolate
Step 1 of 1: phosphoglycolate phosphatase (EC 3.1.3.18). Genes: cbbZC (XINFAN_00470, A0A3P5WZN6)
  2-phosphoglycolate + H2O = glycolate + phosphate [RHEA:14369]
